Organism: Beta vulgaris
Source: MapMan bin assignment (PLAZA 5.0)

Genes assigned to this bin (1):
- EL10Ac8g20233

MapMan bin: Solute transport > carrier-mediated transport > APC superfamily > cation:chloride co-transporter (CCC)
Identifier: 24.2.3.9
Parent bin: Solute transport > carrier-mediated transport > APC superfamily
